Organism: Segatella oulorum F0390. Proteins placed by automatic annotation (unreviewed entries).

Sub-pathway: (S)-tetrahydrodipicolinate from L-aspartate
Step 1 of 4: aspartate kinase (EC 2.7.2.4). Genes: HMPREF9431_00410 (G1W9A9)
  L-aspartate + ATP = 4-phospho-L-aspartate + ADP [RHEA:23776]
Step 1 of 4: aspartate kinase (EC 2.7.2.4); homoserine dehydrogenase (EC 1.1.1.3). Genes: HMPREF9431_00460 (G1W9F9)
  L-aspartate + ATP = 4-phospho-L-aspartate + ADP [RHEA:23776]
  L-homoserine + NAD(+) = L-aspartate 4-semialdehyde + NADH + H(+) [RHEA:15757]
  L-homoserine + NADP(+) = L-aspartate 4-semialdehyde + NADPH + H(+) [RHEA:15761]
Step 2 of 4: aspartate-semialdehyde dehydrogenase (EC 1.2.1.11). Genes: asd (HMPREF9431_01159, G1WBF8)
  L-aspartate 4-semialdehyde + phosphate + NADP(+) = 4-phospho-L-aspartate + NADPH + H(+) [RHEA:24284]
Step 3 of 4: 4-hydroxy-tetrahydrodipicolinate synthase (EC 4.3.3.7). Genes: dapA (HMPREF9431_00361, G1W960)
  L-aspartate 4-semialdehyde + pyruvate = (2S,4S)-4-hydroxy-2,3,4,5-tetrahydrodipicolinate + H2O + H(+) [RHEA:34171]

Sub-pathway: LL-2,6-diaminopimelate from (S)-tetrahydrodipicolinate (aminotransferase route)
Step 1 of 1: LL-diaminopimelate aminotransferase (EC 2.6.1.83). Genes: dapL (HMPREF9431_02325, G1WEN8)
  (2S,6S)-2,6-diaminopimelate + 2-oxoglutarate = (S)-2,3,4,5-tetrahydrodipicolinate + L-glutamate + H2O + H(+) [RHEA:23988]

Sub-pathway: DL-2,6-diaminopimelate from LL-2,6-diaminopimelate
Step 1 of 1: diaminopimelate epimerase (EC 5.1.1.7). Genes: dapF (HMPREF9431_02324, G1WEN7)
  (2S,6S)-2,6-diaminopimelate = meso-2,6-diaminopimelate [RHEA:15393]

Sub-pathway: L-lysine from DL-2,6-diaminopimelate
Step 1 of 1: diaminopimelate decarboxylase (EC 4.1.1.20). Genes: lysA (HMPREF9431_00411, G1W9B0)
  meso-2,6-diaminopimelate + H(+) = L-lysine + CO2 [RHEA:15101]

Pathway: L-lysine biosynthesis via DAP pathway (amino-acid biosynthesis) in Segatella oulorum F0390.
